Organism: Agrobacterium albertimagni AOL15. Proteins placed by automatic annotation (unreviewed entries).

Member: D-alanine--D-alanine ligase (EC 6.3.2.4). Genes: ddl (QWE_09762, K2Q723)
  2 D-alanine + ATP = D-alanyl-D-alanine + ADP + phosphate + H(+) [RHEA:11224]
Member: UDP-N-acetylmuramate dehydrogenase (EC 1.3.1.98). Genes: murB (QWE_09752, K2QW29)
  UDP-N-acetyl-alpha-D-muramate + NADP(+) = UDP-N-acetyl-3-O-(1-carboxyvinyl)-alpha-D-glucosamine + NADPH + H(+) [RHEA:12248]
Member: glutamate racemase (EC 5.1.1.3). Genes: murI (QWE_10627, K2QWE6)
  L-glutamate = D-glutamate [RHEA:12813]
Member: UDP-N-acetylmuramoyl-L-alanine--D-glutamate ligase (EC 6.3.2.9). Genes: murD (QWE_09732, K2PEX4)
  UDP-N-acetyl-alpha-D-muramoyl-L-alanine + D-glutamate + ATP = UDP-N-acetyl-alpha-D-muramoyl-L-alanyl-D-glutamate + ADP + phosphate + H(+) [RHEA:16429]
Member: UDP-N-acetylglucosamine 1-carboxyvinyltransferase (EC 2.5.1.7). Genes: murA (QWE_19613, K2Q9Q1)
  phosphoenolpyruvate + UDP-N-acetyl-alpha-D-glucosamine = UDP-N-acetyl-3-O-(1-carboxyvinyl)-alpha-D-glucosamine + phosphate [RHEA:18681]
Member: UDP-N-acetylmuramate--L-alanine ligase (EC 6.3.2.8). Genes: murC (QWE_09747, K2QEQ7)
  UDP-N-acetyl-alpha-D-muramate + L-alanine + ATP = UDP-N-acetyl-alpha-D-muramoyl-L-alanine + ADP + phosphate + H(+) [RHEA:23372]
Member: UDP-N-acetylmuramoyl-L-alanyl-D-glutamate--2,6-diaminopimelate ligase (EC 6.3.2.13). Genes: murE (QWE_09717, K2Q2U3)
  UDP-N-acetyl-alpha-D-muramoyl-L-alanyl-D-glutamate + meso-2,6-diaminopimelate + ATP = UDP-N-acetyl-alpha-D-muramoyl-L-alanyl-gamma-D-glutamyl-meso-2,6-diaminopimelate + ADP + phosphate + H(+) [RHEA:23676]
Member: peptidoglycan glycosyltransferase (EC 2.4.99.28). Genes: QWE_16288 (K2PBB4), QWE_18298 (K2PCG9), QWE_06138 (K2PIA5), QWE_20902 (K2Q907), mtgA (QWE_02040, K2QJJ3)
  [GlcNAc-(1->4)-Mur2Ac(oyl-L-Ala-gamma-D-Glu-L-Lys-D-Ala-D-Ala)](n)-di-trans,octa-cis-undecaprenyl diphosphate + beta-D-GlcNAc-(1->4)-Mur2Ac(oyl-L-Ala-gamma-D-Glu-L-Lys-D-Ala-D-Ala)-di-trans,octa-cis-undecaprenyl diphosphate = [GlcNAc-(1->4)-Mur2Ac(oyl-L-Ala-gamma-D-Glu-L-Lys-D-Ala-D-Ala)](n+1)-di-trans,octa-cis-undecaprenyl diphosphate + di-trans,octa-cis-undecaprenyl diphosphate + H(+) [RHEA:23708]
Member: UDP-N-acetylmuramoyl-tripeptide--D-alanyl-D-alanine ligase (EC 6.3.2.10). Genes: murF (QWE_09722, K2QEQ0)
  D-alanyl-D-alanine + UDP-N-acetyl-alpha-D-muramoyl-L-alanyl-gamma-D-glutamyl-meso-2,6-diaminopimelate + ATP = UDP-N-acetyl-alpha-D-muramoyl-L-alanyl-gamma-D-glutamyl-meso-2,6-diaminopimeloyl-D-alanyl-D-alanine + ADP + phosphate + H(+) [RHEA:28374]
Member: phospho-N-acetylmuramoyl-pentapeptide-transferase (EC 2.7.8.13). Genes: mraY (QWE_09727, K2QW25)
  UDP-N-acetyl-alpha-D-muramoyl-L-alanyl-gamma-D-glutamyl-meso-2,6-diaminopimeloyl-D-alanyl-D-alanine + di-trans,octa-cis-undecaprenyl phosphate = di-trans,octa-cis-undecaprenyl diphospho-N-acetyl-alpha-D-muramoyl-L-alanyl-D-glutamyl-meso-2,6-diaminopimeloyl-D-alanyl-D-alanine + UMP [RHEA:28386]
Member: undecaprenyldiphospho-muramoylpentapeptide beta-N-acetylglucosaminyltransferase (EC 2.4.1.227). Genes: murG (QWE_09742, K2Q2U8)
  di-trans,octa-cis-undecaprenyl diphospho-N-acetyl-alpha-D-muramoyl-L-alanyl-D-glutamyl-meso-2,6-diaminopimeloyl-D-alanyl-D-alanine + UDP-N-acetyl-alpha-D-glucosamine = di-trans,octa-cis-undecaprenyl diphospho-[N-acetyl-alpha-D-glucosaminyl-(1->4)]-N-acetyl-alpha-D-muramoyl-L-alanyl-D-glutamyl-meso-2,6-diaminopimeloyl-D-alanyl-D-alanine + UDP + H(+) [RHEA:31227]
Other members. Genes: QWE_21791 (K2P8X4), QWE_17563 (K2PC17), QWE_17998 (K2PCA1), QWE_10382 (K2PFB7), QWE_00875 (K2PJI7), QWE_15798 (K2PZ50), QWE_12638 (K2Q1T2), QWE_18499 (K2Q2I2), QWE_15793 (K2Q2Z6), QWE_21327 (K2Q971), QWE_16678 (K2QB48), QWE_12918 (K2QDR5), QWE_02640 (K2QJT0), QWE_12923 (K2QVB6), murJ (QWE_04783, K2QXZ6)

Pathway: peptidoglycan biosynthesis (cell wall biogenesis) in Agrobacterium albertimagni AOL15.
